Pantothenate and CoA biosynthesis in Tetrapisispora phaffii
Subsystem of Tetrapisispora_phaffii (Yeast-Species-GEMs, models), a genome-scale metabolic model of Tetrapisispora phaffii. It holds 23 reactions and 18 genes.

- 2-oxobutanoate + H+ + pyruvate -> (S)-2-acetyl-2-hydroxybutanoate + CO2 in the mitochondrion. 2-aceto-2-hydroxybutanoate synthase (EC 2.2.1.6), encoded by (ILV6 and ILV2) or ILV2.
- (S)-2-acetyl-2-hydroxybutanoate + H+ + NADPH -> (2R,3R)-2,3-dihydroxy-3-methylpentanoate + NADP(+) in the mitochondrion. ketol-acid reductoisomerase (2-aceto-2-hydroxybutanoate) (EC 1.1.1.86), encoded by ILV5.
- (2R,3R)-2,3-dihydroxy-3-methylpentanoate -> (S)-3-methyl-2-oxopentanoate + H2O in the mitochondrion. dihydroxy-acid dehydratase (2,3-dihydroxy-3-methylpentanoate) (EC 4.2.1.9), encoded by ILV3.
- 2-oxoglutarate + L-isoleucine <-> (S)-3-methyl-2-oxopentanoate + L-glutamate in the mitochondrion. isoleucine transaminase (EC 2.6.1.42), encoded by BAT1.
- 2-oxoglutarate + L-leucine <-> 4-methyl-2-oxopentanoate + L-glutamate in the mitochondrion. leucine transaminase (EC 2.6.1.42), encoded by BAT1.
- 2-oxoglutarate + L-valine <-> 3-methyl-2-oxobutanoate + L-glutamate in the mitochondrion. valine transaminase, mitochondiral (EC 2.6.1.42), encoded by BAT1.
- 3-methyl-2-oxobutanoate + 5,10-methylenetetrahydrofolate + H2O -> 2-dehydropantoate + THF in the mitochondrion. 3-methyl-2-oxobutanoate hydroxymethyltransferase (EC 2.1.2.11), encoded by ECM31.
- 2-dehydropantoate + H+ + NADPH -> (R)-pantoate + NADP(+) in the cytoplasm. 2-dehydropantoate 2-reductase (EC 1.1.1.169), encoded by PAN5.
- (R)-pantoate + ATP + beta-alanine -> (R)-pantothenate + AMP + diphosphate + H+ in the cytoplasm. pantothenate synthase (EC 6.3.2.1), encoded by PAN6.
- (R)-pantothenate + ATP -> (R)-4'-phosphopantothenic acid + ADP + H+ in the cytoplasm. pantothenate kinase (EC 2.7.1.33), encoded by CAB1.
- (R)-4'-phosphopantothenic acid + CTP + L-cysteine -> CMP + diphosphate + H+ + N-[(R)-4-phosphonopantothenoyl]-L-cysteine in the cytoplasm. phosphopantothenate-cysteine ligase (EC 6.3.2.5), encoded by CAB2.
- H+ + N-[(R)-4-phosphonopantothenoyl]-L-cysteine -> CO2 + pantetheine 4'-phosphate in the cytoplasm. phosphopantothenoylcysteine decarboxylase (EC 4.1.1.36), encoded by (CAB3 and SIS2 and VHS3) or (CAB3 and SIS2) or (CAB3 and VHS3) or CAB3.
- ATP + H+ + pantetheine 4'-phosphate -> 3'-dephospho-CoA + diphosphate in the cytoplasm. pantetheine-phosphate adenylyltransferase (EC 2.7.7.3), encoded by CAB4.
- (2S)-2-isopropyl-3-oxosuccinate + H+ -> 4-methyl-2-oxopentanoate + CO2 in the cytoplasm. 2-oxo-4-methyl-3-carboxypentanoate decarboxylation (EC 2.6.1.42), encoded by BAT2.
- 2-oxoglutarate + L-leucine <-> 4-methyl-2-oxopentanoate + L-glutamate in the cytoplasm. leucine transaminase (EC 2.6.1.42), encoded by BAT2.
- 2-oxoglutarate + L-isoleucine <-> (S)-3-methyl-2-oxopentanoate + L-glutamate in the cytoplasm. isoleucine transaminase (EC 2.6.1.42), encoded by BAT2.
- 2-oxoglutarate + L-valine <-> 3-methyl-2-oxobutanoate + L-glutamate in the cytoplasm. valine transaminase (EC 2.6.1.42), encoded by BAT2.
- (2S)-2-isopropyl-3-oxosuccinate + H+ -> 4-methyl-2-oxopentanoate + CO2 in the mitochondrion. 2-oxo-4-methyl-3-carboxypentanoate decarboxylation (EC 2.6.1.42), encoded by BAT1.
- H+ + 2 pyruvate -> 2-acetyllactic acid + CO2 in the mitochondrion. acetolactate synthase (EC 2.2.1.6), encoded by (ILV6 and ILV2) or ILV2.
- 2-acetyllactic acid + H+ + NADPH -> (R)-2,3-dihydroxy-3-methylbutanoate + NADP(+) in the mitochondrion. acetohydroxy acid isomeroreductase (EC 1.1.1.86), encoded by ILV5.
- (R)-2,3-dihydroxy-3-methylbutanoate -> 3-methyl-2-oxobutanoate + H2O in the mitochondrion. dihydroxy-acid dehydratase (2,3-dihydroxy-3-methylbutanoate) (EC 4.2.1.9), encoded by ILV3.
- 3'-dephospho-CoA + ATP -> ADP + CoA + H+ in the mitochondrion. dephospho-CoA kinase (EC 2.7.1.24), encoded by CAB5.
- ATP + H+ + L-2-aminoadipate + NADPH -> AMP + diphosphate + L-allysine + NADP(+) in the cytoplasm. L-aminoadipate-semialdehyde dehydrogenase (NADPH) (EC 1.2.1.31, 1.2.1.95, 2.7.8.7), encoded by LYS2 and LYS5.